Protein lipoylation via endogenous pathway in Flavobacterium aquicola

Class: Protein modification. Proteins placed by automatic annotation (unreviewed entries).

Sub-pathway: protein N(6)-(lipoyl)lysine from octanoyl-[acyl-carrier-protein]
Step 1 of 2: lipoyl(octanoyl) transferase (EC 2.3.1.181). Genes: lipB (C8P67_106171, A0A3E0EN46)
  octanoyl-[ACP] + L-lysyl-[protein] = N(6)-octanoyl-L-lysyl-[protein] + holo-[ACP] + H(+) [RHEA:17665]
Step 2 of 2: lipoyl synthase (EC 2.8.1.8). Genes: lipA (C8P67_11815, A0A3E0DZC5)
  [[Fe-S] cluster scaffold protein carrying a second [4Fe-4S](2+) cluster] + N(6)-octanoyl-L-lysyl-[protein] + 2 oxidized [2Fe-2S]-[ferredoxin] + 2 S-adenosyl-L-methionine + 4 H(+) = [[Fe-S] cluster scaffold protein] + N(6)-[(R)-dihydrolipoyl]-L-lysyl-[protein] + 4 Fe(3+) + 2 hydrogen sulfide + 2 5'-deoxyadenosine + 2 L-methionine + 2 reduced [2Fe-2S]-[ferredoxin] [RHEA:16585]
